Peptidoglycan biosynthesis in Stanieria cyanosphaera PCC 7437

Class: Cell wall biogenesis. Proteins placed by automatic annotation (unreviewed entries).

Member: D-alanine--D-alanine ligase (EC 6.3.2.4). Genes: ddl (Sta7437_3448, K9XWI1)
  2 D-alanine + ATP = D-alanyl-D-alanine + ADP + phosphate + H(+) [RHEA:11224]
Member: UDP-N-acetylmuramate dehydrogenase (EC 1.3.1.98). Genes: murB (Sta7437_0240, K9XQB4)
  UDP-N-acetyl-alpha-D-muramate + NADP(+) = UDP-N-acetyl-3-O-(1-carboxyvinyl)-alpha-D-glucosamine + NADPH + H(+) [RHEA:12248]
Member: glutamate racemase (EC 5.1.1.3). Genes: murI (Sta7437_0633, K9XNX8)
  L-glutamate = D-glutamate [RHEA:12813]
Member: UDP-N-acetylmuramoyl-L-alanine--D-glutamate ligase (EC 6.3.2.9). Genes: murD (Sta7437_3335, K9XXL1)
  UDP-N-acetyl-alpha-D-muramoyl-L-alanine + D-glutamate + ATP = UDP-N-acetyl-alpha-D-muramoyl-L-alanyl-D-glutamate + ADP + phosphate + H(+) [RHEA:16429]
Member: UDP-N-acetylglucosamine 1-carboxyvinyltransferase (EC 2.5.1.7). Genes: murA (Sta7437_4439, K9Y1N9)
  phosphoenolpyruvate + UDP-N-acetyl-alpha-D-glucosamine = UDP-N-acetyl-3-O-(1-carboxyvinyl)-alpha-D-glucosamine + phosphate [RHEA:18681]
Member: UDP-N-acetylmuramate--L-alanine ligase (EC 6.3.2.8). Genes: murC (Sta7437_0239, K9XP82)
  UDP-N-acetyl-alpha-D-muramate + L-alanine + ATP = UDP-N-acetyl-alpha-D-muramoyl-L-alanine + ADP + phosphate + H(+) [RHEA:23372]
Member: UDP-N-acetylmuramoyl-L-alanyl-D-glutamate--2,6-diaminopimelate ligase (EC 6.3.2.13). Genes: murE (Sta7437_3865, K9XZ84)
  UDP-N-acetyl-alpha-D-muramoyl-L-alanyl-D-glutamate + meso-2,6-diaminopimelate + ATP = UDP-N-acetyl-alpha-D-muramoyl-L-alanyl-gamma-D-glutamyl-meso-2,6-diaminopimelate + ADP + phosphate + H(+) [RHEA:23676]
Member: peptidoglycan glycosyltransferase (EC 2.4.99.28). Genes: rodA (Sta7437_1123, K9XSP1)
  [GlcNAc-(1->4)-Mur2Ac(oyl-L-Ala-gamma-D-Glu-L-Lys-D-Ala-D-Ala)](n)-di-trans,octa-cis-undecaprenyl diphosphate + beta-D-GlcNAc-(1->4)-Mur2Ac(oyl-L-Ala-gamma-D-Glu-L-Lys-D-Ala-D-Ala)-di-trans,octa-cis-undecaprenyl diphosphate = [GlcNAc-(1->4)-Mur2Ac(oyl-L-Ala-gamma-D-Glu-L-Lys-D-Ala-D-Ala)](n+1)-di-trans,octa-cis-undecaprenyl diphosphate + di-trans,octa-cis-undecaprenyl diphosphate + H(+) [RHEA:23708]
Member: UDP-N-acetylmuramoyl-tripeptide--D-alanyl-D-alanine ligase (EC 6.3.2.10). Genes: murF (Sta7437_2472, K9XV99)
  D-alanyl-D-alanine + UDP-N-acetyl-alpha-D-muramoyl-L-alanyl-gamma-D-glutamyl-meso-2,6-diaminopimelate + ATP = UDP-N-acetyl-alpha-D-muramoyl-L-alanyl-gamma-D-glutamyl-meso-2,6-diaminopimeloyl-D-alanyl-D-alanine + ADP + phosphate + H(+) [RHEA:28374]
Member: phospho-N-acetylmuramoyl-pentapeptide-transferase (EC 2.7.8.13). Genes: mraY (Sta7437_1718, K9XRP2)
  UDP-N-acetyl-alpha-D-muramoyl-L-alanyl-gamma-D-glutamyl-meso-2,6-diaminopimeloyl-D-alanyl-D-alanine + di-trans,octa-cis-undecaprenyl phosphate = di-trans,octa-cis-undecaprenyl diphospho-N-acetyl-alpha-D-muramoyl-L-alanyl-D-glutamyl-meso-2,6-diaminopimeloyl-D-alanyl-D-alanine + UMP [RHEA:28386]
Member: undecaprenyldiphospho-muramoylpentapeptide beta-N-acetylglucosaminyltransferase (EC 2.4.1.227). Genes: murG (Sta7437_2769, K9XUS7)
  di-trans,octa-cis-undecaprenyl diphospho-N-acetyl-alpha-D-muramoyl-L-alanyl-D-glutamyl-meso-2,6-diaminopimeloyl-D-alanyl-D-alanine + UDP-N-acetyl-alpha-D-glucosamine = di-trans,octa-cis-undecaprenyl diphospho-[N-acetyl-alpha-D-glucosaminyl-(1->4)]-N-acetyl-alpha-D-muramoyl-L-alanyl-D-glutamyl-meso-2,6-diaminopimeloyl-D-alanyl-D-alanine + UDP + H(+) [RHEA:31227]
Member: lipid II isoglutaminyl synthase (glutamine-hydrolyzing) (EC 6.3.5.13); glutaminase (EC 3.5.1.2). Genes: gatD (Sta7437_3802, K9XZ25)
  beta-D-GlcNAc-(1->4)-Mur2Ac(oyl-L-Ala-gamma-D-Glu-L-Lys-D-Ala-D-Ala)-di-trans,octa-cis-undecaprenyl diphosphate + L-glutamine + ATP + H2O = beta-D-GlcNAc-(1->4)-Mur2Ac(oyl-L-Ala-D-isoglutaminyl-L-Lys-D-Ala-D-Ala)-di-trans,octa-cis-undecaprenyl diphosphate + L-glutamate + ADP + phosphate + H(+) [RHEA:57928]
  L-glutamine + H2O = L-glutamate + NH4(+) [RHEA:15889]
Member: lipid II isoglutaminyl synthase (glutamine-hydrolyzing) (EC 6.3.5.13). Genes: murT (Sta7437_3109, K9XX05)
  beta-D-GlcNAc-(1->4)-Mur2Ac(oyl-L-Ala-gamma-D-Glu-L-Lys-D-Ala-D-Ala)-di-trans,octa-cis-undecaprenyl diphosphate + L-glutamine + ATP + H2O = beta-D-GlcNAc-(1->4)-Mur2Ac(oyl-L-Ala-D-isoglutaminyl-L-Lys-D-Ala-D-Ala)-di-trans,octa-cis-undecaprenyl diphosphate + L-glutamate + ADP + phosphate + H(+) [RHEA:57928]
  beta-D-GlcNAc-(1->4)-Mur2Ac(oyl-L-Ala-gamma-D-O-P-Glu-L-Lys-D-Ala-D-Ala)-di-trans,octa-cis-undecaprenyl diphosphate + NH4(+) = beta-D-GlcNAc-(1->4)-Mur2Ac(oyl-L-Ala-D-isoglutaminyl-L-Lys-D-Ala-D-Ala)-di-trans,octa-cis-undecaprenyl diphosphate + phosphate + H(+) [RHEA:57932]
  beta-D-GlcNAc-(1->4)-Mur2Ac(oyl-L-Ala-gamma-D-Glu-L-Lys-D-Ala-D-Ala)-di-trans,octa-cis-undecaprenyl diphosphate + ATP = beta-D-GlcNAc-(1->4)-Mur2Ac(oyl-L-Ala-gamma-D-O-P-Glu-L-Lys-D-Ala-D-Ala)-di-trans,octa-cis-undecaprenyl diphosphate + ADP [RHEA:59488]
Other members. Genes: murJ (Sta7437_1814, K9XUM8), Sta7437_3652 (K9XX18)
